Phytohormone action > signalling peptides > CRP (cysteine-rich-peptide) category
Helianthus annuus, MapMan bin assignment (PLAZA 5.0)

Identifier: 11.10.2
Parent bin: Phytohormone action > signalling peptides
Child terms with annotated genes: Phytohormone action > signalling peptides > CRP (cysteine-rich-peptide) category > GASA/GAST-peptide activity (27); Phytohormone action > signalling peptides > CRP (cysteine-rich-peptide) category > STIG1-peptide activity (13); Phytohormone action > signalling peptides > CRP (cysteine-rich-peptide) category > EPF/EPFL-peptide activity (24); Phytohormone action > signalling peptides > CRP (cysteine-rich-peptide) category > RALF/RALFL-peptide activity (96); Phytohormone action > signalling peptides > CRP (cysteine-rich-peptide) category > EC1-peptide activity (6)

Phytohormone action > signalling peptides > CRP (cysteine-rich-peptide) category > GASA/GAST-peptide activity (27):
- HanXRQChr14g0433221
- HanXRQChr10g0294901
- HanXRQChr10g0294961
- HanXRQChr07g0189081
- HanXRQChr09g0266481
- HanXRQChr10g0286031
- HanXRQChr14g0439261
- HanXRQChr09g0266031
- HanXRQChr03g0068801
- HanXRQChr14g0434931
- HanXRQChr10g0294941
- HanXRQChr14g0449591
- HanXRQChr07g0199351
- HanXRQChr17g0548361
- HanXRQChr02g0039561
- HanXRQChr12g0373281
- HanXRQChr08g0211931
- HanXRQChr14g0449771
- HanXRQChr09g0259181
- HanXRQChr05g0155161
- HanXRQChr07g0201841
- HanXRQChr14g0430041
- HanXRQChr15g0476611
- HanXRQChr14g0444731
- HanXRQChr14g0439241
- HanXRQChr14g0437871
- HanXRQChr07g0188921

Phytohormone action > signalling peptides > CRP (cysteine-rich-peptide) category > STIG1-peptide activity (13):
HanXRQChr17g0546371 HanXRQChr17g0538751 HanXRQChr15g0470481 HanXRQChr15g0470531 HanXRQChr15g0470511 HanXRQChr11g0334081 HanXRQChr10g0315511 HanXRQChr15g0470521 HanXRQChr03g0076711 HanXRQChr08g0233561 HanXRQChr01g0006441 HanXRQChr01g0004071 HanXRQChr13g0408531

Phytohormone action > signalling peptides > CRP (cysteine-rich-peptide) category > EPF/EPFL-peptide activity (24):
- HanXRQChr01g0012631
- HanXRQChr02g0031761
- HanXRQChr02g0033491
- HanXRQChr03g0060311
- HanXRQChr05g0135931
- HanXRQChr06g0169201
- HanXRQChr06g0170811
- HanXRQChr08g0231211
- HanXRQChr09g0238021
- HanXRQChr09g0253861
- HanXRQChr09g0261811
- HanXRQChr10g0278541
- HanXRQChr10g0280761
- HanXRQChr10g0312391
- HanXRQChr11g0320401
- HanXRQChr11g0323831
- HanXRQChr12g0361431
- HanXRQChr15g0469381
- HanXRQChr15g0485481
- HanXRQChr15g0486121
- HanXRQChr16g0507861
- HanXRQChr17g0541271
- HanXRQChr17g0542641
- HanXRQChr17g0567671

Phytohormone action > signalling peptides > CRP (cysteine-rich-peptide) category > RALF/RALFL-peptide activity (96):
HanXRQChr01g0022141, HanXRQChr02g0058471, HanXRQChr02g0059911, HanXRQChr02g0059941, HanXRQChr02g0059961, HanXRQChr03g0062921, HanXRQChr03g0062931, HanXRQChr03g0062941, HanXRQChr03g0063401, HanXRQChr03g0069361, HanXRQChr03g0071561, HanXRQChr03g0075911, HanXRQChr03g0082761, HanXRQChr04g0096911, HanXRQChr04g0096981, HanXRQChr04g0097041, HanXRQChr04g0097071, HanXRQChr04g0097101, HanXRQChr04g0118061, HanXRQChr06g0163881, HanXRQChr07g0185581, HanXRQChr07g0202371, HanXRQChr07g0202381, HanXRQChr07g0206931, HanXRQChr08g0216461,
HanXRQChr08g0216471, HanXRQChr08g0234621, HanXRQChr08g0235621, HanXRQChr08g0237421, HanXRQChr09g0240591, HanXRQChr09g0240671, HanXRQChr09g0240851, HanXRQChr09g0240921, HanXRQChr09g0240941, HanXRQChr09g0242511, HanXRQChr09g0242521, HanXRQChr09g0242571, HanXRQChr09g0242591, HanXRQChr09g0242641, HanXRQChr09g0244041, HanXRQChr09g0249551, HanXRQChr09g0259951, HanXRQChr09g0260481, HanXRQChr09g0264931, HanXRQChr09g0264981, HanXRQChr10g0285051, HanXRQChr10g0287671, HanXRQChr10g0295101, HanXRQChr10g0295131, HanXRQChr10g0310921,
HanXRQChr10g0311061, HanXRQChr10g0311091, HanXRQChr10g0311101, HanXRQChr11g0335491, HanXRQChr11g0335501, HanXRQChr11g0342391, HanXRQChr11g0346951, HanXRQChr12g0359791, HanXRQChr12g0359851, HanXRQChr12g0359861, HanXRQChr12g0359871, HanXRQChr12g0359891, HanXRQChr12g0364141, HanXRQChr12g0366511, HanXRQChr12g0367911, HanXRQChr12g0381281, HanXRQChr13g0389201, HanXRQChr13g0392051, HanXRQChr13g0409241, HanXRQChr13g0411301, HanXRQChr13g0412291, HanXRQChr13g0412891, HanXRQChr13g0412901, HanXRQChr13g0412991, HanXRQChr14g0428781,
HanXRQChr14g0430931, HanXRQChr14g0436161, HanXRQChr14g0457721, HanXRQChr14g0462511, HanXRQChr15g0464731, HanXRQChr15g0489111, HanXRQChr15g0489141, HanXRQChr15g0489151, HanXRQChr15g0489181, HanXRQChr15g0489201, HanXRQChr15g0489231, HanXRQChr15g0490381, HanXRQChr16g0502581, HanXRQChr16g0522081, HanXRQChr16g0522111, HanXRQChr16g0522121, HanXRQChr17g0546781, HanXRQChr17g0546821, HanXRQChr17g0550281, HanXRQChr17g0556371, HanXRQChr17g0567061

Phytohormone action > signalling peptides > CRP (cysteine-rich-peptide) category > EC1-peptide activity (6):
- HanXRQChr02g0038121
- HanXRQChr02g0038131
- HanXRQChr02g0042711
- HanXRQChr12g0378011
- HanXRQChr15g0483201
- HanXRQChr15g0486621
